XMP biosynthesis via salvage pathway in Metabacillus mangrovi

Class: Purine metabolism. Proteins placed by automatic annotation (unreviewed entries).

Sub-pathway: XMP from xanthine
Step 1 of 1: xanthine phosphoribosyltransferase (EC 2.4.2.22). Genes: xpt (GKZ89_01740, A0A7X2V3K3)
  XMP + diphosphate = xanthine + 5-phospho-alpha-D-ribose 1-diphosphate [RHEA:10800]
